EMBL GEMs Clostridium estertheticum subsp estertheticum DSM 8809: Amino acids and related molecules
Organism: Clostridium estertheticum subsp estertheticum DSM 8809
9 reactions and 7 genes.
The model file names no subsystems; reactions are grouped by the subsystem or pathway that their identifiers have in BiGG, VMH, KEGG or MetaCyc, so a group may be only a fragment of its pathway.

1. Acetylornithine deacetylase, EC 3.5.1.14, 3.5.1.16
   N2-Acetyl-L-ornithine + H2O => Acetate + L Ornithine  (cytosol)
   Genes: LL032_RS13560

2. N6 acetyl LL 2 6 diaminoheptanedioate amidohydrolase
   H2O + N6 Acetyl LL 2 6 diaminopimelate <=> LL-2,6-Diaminoheptanedioate + Acetate  (cytosol)

3. Ornithine carbamoyltransferase, EC 2.1.3.3
   Carbamoyl phosphate + L Ornithine <=> L-Citrulline + H+ + Phosphate  (cytosol)
   Genes: ygeW

4. Tetrahydrodipicolinate acetyltransferase, EC 2.3.1.-, 2.3.1.89
   Acetyl-CoA + H2O + 2,3,4,5-Tetrahydrodipicolinate => CoA + N Acetyl L 2 amino 6 oxopimelate  (cytosol)
   Genes: WP_071613064.1

5. Acetyl L L diaminopimelate aminotransferase
   L-Glutamate + N Acetyl L 2 amino 6 oxopimelate => 2-Oxoglutarate + N6 Acetyl LL 2 6 diaminopimelate  (cytosol)
   Genes: LL032_RS13075

6. Imidazolonepropionase, EC 3.5.2, 3.5.2.7
   H2O + 4-Imidazolone-5-propanoate => N-Formimidoyl-L-glutamate  (cytosol)
   Genes: hutI

7. Tryptophanase  L cysteine, EC 4.4.1.1, 4.4.1.28, 4.4.1.8
   L-Cysteine + H2O => H+ + Hydrogen sulfide + Ammonium + Pyruvate  (cytosol)
   Genes: LL032_RS04635

8. L methionine R oxide reductase  trdrd
   Reduced thioredoxin + L methionine R oxide => H2O + L-Methionine + Oxidized thioredoxin  (cytosol)
   Genes: msrB

9. L methionine R oxide  H2O2
   Hydrogen peroxide + L-Methionine => H2O + L methionine R oxide  (cytosol)
   Genes: msrB

Genes: LL032_RS13560, WP_071613064.1, LL032_RS13075, hutI, msrB, ygeW, LL032_RS04635